A KEGG organism pathway
Organism: Minicystis rosea (Prokaryotes > Bacteria > Myxococcota > Minicystis)
The steps and any description are KEGG's general ones. This genome's genes are matched to them by orthology.

Reaction sequence 1
(1) D-Fructose 6-phosphate => D-Mannose 6-phosphate. D-Mannose 6-phosphate <=> D-Fructose 6-phosphate (R00772, EC 5.3.1.8). Catalysed by mannose-6-phosphate isomerase: A7982_01905.
(2) D-Mannose 6-phosphate <=> D-Mannose 1-phosphate (R01818, EC 5.4.2.8). Catalysed by phosphomannomutase: A7982_06354.
(3) D-Mannose 1-phosphate <=> GDP-mannose. GTP + D-Mannose 1-phosphate <=> Diphosphate + GDP-mannose (R00885, EC 2.7.7.13). Catalysed by mannose-1-phosphate guanylyltransferase: A7982_09854.
(4) GDP-mannose => GDP-4-dehydro-6-deoxy-D-mannose. GDP-mannose <=> GDP-4-dehydro-6-deoxy-D-mannose + H2O (R00888, EC 4.2.1.47). Catalysed by GDPmannose 4,6-dehydratase: A7982_07500.
(5) GDP-4-dehydro-6-deoxy-D-mannose => GDP-4-amino-4,6-dideoxy-alpha-D-mannose. GDP-4-amino-4,6-dideoxy-alpha-D-mannose + 2-Oxoglutarate <=> GDP-4-dehydro-6-deoxy-D-mannose + L-Glutamate (R10460, EC 2.6.1.102). Catalysed by perosamine synthetase: A7982_07503.

Reaction sequence 2 (genes listed for only part of it)
(1) D-Glucose 1-phosphate => dTDP-glucose. dTTP + D-Glucose 1-phosphate <=> Diphosphate + dTDP-glucose (R02328, EC 2.7.7.24). Catalysed by glucose-1-phosphate thymidylyltransferase: A7982_05827.
(2) dTDP-glucose => dTDP-4-oxo-6-deoxy-D-glucose. dTDP-glucose <=> dTDP-4-oxo-6-deoxy-D-glucose + H2O (R06513, EC 4.2.1.46). Catalysed by dTDP-glucose 4,6-dehydratase: A7982_09160.
(3) dTDP-4-oxo-6-deoxy-D-glucose => dTDP-4-dehydro-beta-L-rhamnose. Reaction R06514. No gene is listed for this step.
(4) dTDP-4-dehydro-beta-L-rhamnose => dTDP-L-rhamnose. Reaction R02777. No gene is listed for this step.

Further reactions
UDP-glucose => UDP-glucuronate. UDP-glucose + H2O + 2 NAD+ <=> UDP-glucuronate + 2 NADH + 2 H+ (R00286, EC 1.1.1.22). Catalysed by UDPglucose 6-dehydrogenase: A7982_04896, A7982_05825.
N-Acetyl-D-mannosamine 6-phosphate <=> N-Acetylneuraminate 9-phosphate. N-Acetylneuraminate 9-phosphate + Orthophosphate <=> N-Acetyl-D-mannosamine 6-phosphate + Phosphoenolpyruvate + H2O (R04435, EC 2.5.1.56). Catalysed by N-acetylneuraminate synthase: A7982_08421.
CDP-3,6-dideoxy-D-glucose <=> CDP-3,6-dideoxy-D-mannose (R04266, EC 5.1.3.10). Catalysed by CDP-paratose 2-epimerase: A7982_05838, A7982_02004.
UDP-N-acetyl-alpha-D-glucosamine => UDP-N-acetyl-2-amino-2-deoxy-D-glucuronate. UDP-N-acetyl-alpha-D-glucosamine + 2 NAD+ + H2O <=> UDP-N-acetyl-2-amino-2-deoxy-D-glucuronate + 2 NADH + 2 H+ (R00421, EC 1.1.1.136). Catalysed by UDP-N-acetyl-D-glucosamine dehydrogenase: A7982_12404, A7982_10346.
UDP-2-acetamido-3-amino-2,3-dideoxy-alpha-D-glucuronate => UDP-2,3-diacetamido-2,3-dideoxy-alpha-D-glucuronate. Acetyl-CoA + UDP-2-acetamido-3-amino-2,3-dideoxy-alpha-D-glucuronate <=> CoA + UDP-2,3-diacetamido-2,3-dideoxy-alpha-D-glucuronate (R10100, EC 2.3.1.201). Catalysed by UDP-2-acetamido-3-amino-2,3-dideoxy-glucuronate N-acetyltransferase: A7982_07492.
N-Acetyl-D-mannosamine => N-Acetylneuraminate. N-Acetylneuraminate + Orthophosphate <=> N-Acetyl-D-mannosamine + Phosphoenolpyruvate + H2O (R01804, EC 2.5.1.56). Catalysed by N-acetylneuraminate synthase: A7982_08421.
GDP-4-dehydro-6-deoxy-D-mannose => GDP-L-fucose. GDP-L-fucose + NADP+ <=> GDP-4-dehydro-6-deoxy-D-mannose + NADPH + H+ (R05692, EC 1.1.1.271). Catalysed by GDP-L-fucose synthase: A7982_10383.
UDP-N-acetyl-alpha-D-glucosamine <=> UDP-N-acetyl-D-mannosamine (R00420, EC 5.1.3.14). Catalysed by UDP-N-acetylglucosamine 2-epimerase (non-hydrolysing): A7982_12824, A7982_05164, A7982_05219.
D-Glucose 1-phosphate <=> UDP-glucose. UTP + D-Glucose 1-phosphate <=> Diphosphate + UDP-glucose (R00289, EC 2.7.7.9). Catalysed by UTP--glucose-1-phosphate uridylyltransferase: A7982_09346.
N-Acetyl-alpha-D-glucosamine 1-phosphate => UDP-N-acetyl-alpha-D-glucosamine. UTP + N-Acetyl-alpha-D-glucosamine 1-phosphate <=> Diphosphate + UDP-N-acetyl-alpha-D-glucosamine (R00416, EC 2.7.7.23). Catalysed by bifunctional UDP-N-acetylglucosamine pyrophosphorylase / glucosamine-1-phosphate N-acetyltransferase: A7982_06350.

Other genes on the map
A7982_12819: NAD-dependent epimerase/dehydratase [K01784; EC 5.1.3.2]
A7982_05891: UDP-glucose 4-epimerase [K01784; EC 5.1.3.2]
A7982_02930: UDP-glucose 4-epimerase [K01784; EC 5.1.3.2]
A7982_05402: UDP-glucose 4-epimerase [K01784; EC 5.1.3.2]
A7982_02481: UDP-glucose 4-epimerase [K01784; EC 5.1.3.2]
A7982_02397: UDP-glucose 4-epimerase [K01784; EC 5.1.3.2]
A7982_01769: UDP-glucose 4-epimerase [K01784; EC 5.1.3.2]
A7982_08535: dTDP-glucose 4,6-dehydratase [K08679; EC 5.1.3.6]

Compounds on the reference map, across all species
UDP-glucose; UDP-N-acetyl-alpha-D-glucosamine; UDP-alpha-D-galactose; D-Fructose 6-phosphate; GDP-mannose; D-Glucose 1-phosphate; CMP-N-acetylneuraminate; UDP-glucuronate; UDP-N-acetyl-D-galactosamine; N-Acetylneuraminate; D-Mannose 6-phosphate; GDP-L-fucose; CDP-glucose; UDP-D-galacturonate; D-Mannose 1-phosphate; N-Acetyl-D-mannosamine; dTDP-4-dehydro-beta-L-rhamnose; dTDP-glucose; UDP-N-acetyl-D-mannosamine; CDP-4-dehydro-6-deoxy-D-glucose; GDP-4-dehydro-6-deoxy-D-mannose; CDP-abequose; UDP-L-iduronate; GDP-6-deoxy-D-talose; GDP-6-deoxy-D-mannose; dTDP-6-deoxy-beta-L-talose; dTDP-L-rhamnose; CDP-3,6-dideoxy-D-glucose; CDP-3,6-dideoxy-D-mannose; UDP-alpha-D-galactofuranose; dTDP-4-amino-4,6-dideoxy-D-glucose; CDP-4-dehydro-3,6-dideoxy-D-glucose; dTDP-4-amino-4,6-dideoxy-D-galactose; N-Acetyl-alpha-D-glucosamine 1-phosphate; UDP-N-acetyl-2-amino-2-deoxy-D-glucuronate; UDP-2-acetamido-4-dehydro-2,6-dideoxyglucose; UDP-2-acetamido-4-amino-2,4,6-trideoxy-alpha-D-glucose; dTDP-4-acetamido-4,6-dideoxy-D-glucose; UDP-N-acetyl-D-mannosaminouronate; dTDP-D-fucose; dTDP-4-oxo-6-deoxy-D-glucose; dTDP-3-oxo-6-deoxy-D-glucose; dTDP-3-amino-3,6-dideoxy-D-glucose; UDP-N-acetyl-D-galactosaminuronic acid; CDP-4-dehydro-3,6-dideoxy-D-glucose epimer; CDP-ascarylose; UDP-2,3-diacetamido-2,3-dideoxy-alpha-D-glucuronate; UDP-2,3-diacetamido-2,3-dideoxy-alpha-D-mannuronate; UDP-2-acetamido-2,6-dideoxy-beta-L-arabino-hexos-4-ulose; dTDP-3-amino-3,6-dideoxy-alpha-D-galactopyranose; dTDP-3-dehydro-6-deoxy-alpha-D-galactopyranose; UDP-4-amino-4,6-dideoxy-N-acetyl-beta-L-altrosamine; UDP-2,4-bis(acetamido)-2,4,6-trideoxy-beta-L-altropyranose; 2,4-Bis(acetamido)-2,4,6-trideoxy-beta-L-altropyranose; Pseudaminic acid; CMP-pseudaminic acid; dTDP-3-acetamido-3,6-dideoxy-alpha-D-galactopyranose; UDP-2-acetamido-3-amino-2,3-dideoxy-alpha-D-glucuronate; UDP-2-acetamido-2-deoxy-alpha-D-ribo-hex-3-uluronate; dTDP-4-acetamido-4,6-dideoxy-alpha-D-galactose; GDP-4-dehydro-3,6-dideoxy-alpha-D-mannose; GDP-beta-L-colitose; GDP-4-amino-4,6-dideoxy-alpha-D-mannose; GDP-4-acetamido-4,6-dideoxy-alpha-D-mannose; dTDP-alpha-D-fucofuranose; UDP-2-acetamido-2,6-dideoxy-beta-L-talose; UDP-2-acetamido-2,6-dideoxy-beta-L-lyxo-4-hexulose; UDP-N-acetyl-beta-L-fucosamine; UDP-2-acetamido-2-deoxy-alpha-D-galacturonamide; UDP-2,3-dideoxy-2-acetamido-3-acetamidino-alpha-D-mannuronic acid; UDP-2-acetamido-4-(D-alanylamino)-2,4,6-trideoxy-alpha-D-glucopyranose; UDP-2-acetamido-4-(D-alanylamino)-2,4,6-trideoxy-alpha-D-mannopyranose; 2-Acetamido-4-(D-alanylamino)-2,4,6-trideoxy-D-mannopyranose; 5-N-Acetyl-7-N-(D-alanyl)-legionaminic acid; CMP-5-N-acetyl-7-N-(D-alanyl)-legionaminic acid; UDP-2,4-diacetamido-2,4,6-trideoxy-beta-L-idose; UDP-2,4-diacetamido-2,4,6-trideoxy-beta-L-gulose; 2,4-Diacetamido-2,4,6-trideoxy-beta-L-gulose; 5,7-Diacetamido-3,5,7,9-tetradeoxy-L-glycero-D-galacto-non-2-ulosonic acid; CMP-5,7-diacetamido-3,5,7,9-tetradeoxy-L-glycero-D-galacto-non-2-ulosonic acid; dTDP-3-acetamido-3,6-dideoxy-alpha-D-glucose; UDP-2-acetamido-2,6-dideoxy-beta-L-mannose; UDP-2-acetamido-2,6-dideoxy-beta-L-glucose; UDP-2-acetamido-2,6-dideoxy-alpha-D-galactose; UDP-2-acetamido-2,6-dideoxy-alpha-D-glucose; UDP-2,6-dideoxy-2-acetamidino-beta-L-galactose; UDP-4-amino-4,6-dideoxy-N-acetyl-beta-L-idosamine; GDP-N-formyl-alpha-D-perosamine; UDP-2-acetamido-4-amino-2,4,6-trideoxy-D-galactose; UDP-2-acetamido-2-deoxy-L-altruronic acid

The pathway described above: O-Antigen nucleotide sugar biosynthesis - Minicystis rosea
KEGG pathway mrm00541
Class: Metabolism > Glycan biosynthesis and metabolism

The O-antigen is a repetitive glycan polymer with a repeat unit of two to six sugar residues, and comprises the outermost and immunogenic domain of the lipopolysaccharide (map00540). Most of the sugar residues are derived from nucleotide sugars and the genes for their biosynthesis seem to be well conserved among Gram-negative bacterial species. They include UDP-sugars synthesized from Glc-1P via UDP-Glc or from GlcNAc-1P via UDP-GlcNAc, GDP-sugars synthesized from Fru-6P via GDP-Man, and dTDP-sugars and CDP-sugars synthesized from Glc-1P via dTDP-Glc and CDP-Glc, respectively. CMP-sugars are also synthesized from UDP-GlcNAc. The O-antigen nucleotide sugar biosynthesis genes often form gene clusters with glycosyltransferase genes and other processing genes such as for translocation and polymerization.

Modules complete in this genome
GDP-L-Fuc biosynthesis, GDP-Man => GDP-L-Fuc (M01016)
GDP-D-Rha4N biosynthesis, Fru-6P => GDP-D-Rha4N (M01006)

Related pathways
Amino sugar and nucleotide sugar metabolism
